Protein lipoylation via exogenous pathway in Pediculus humanus corporis

Class: Protein modification. Proteins placed by automatic annotation (unreviewed entries).

Other members. Genes: 8234028 (E0VRY9)
